Organism: Aliikangiella marina. Proteins placed by automatic annotation (unreviewed entries).

Sub-pathway: acetoacetate and fumarate from L-phenylalanine
Step 1 of 6: phenylalanine 4-monooxygenase (EC 1.14.16.1). Genes: FLL45_20180 (A0A545T2N5)
  (6R)-L-erythro-5,6,7,8-tetrahydrobiopterin + L-phenylalanine + O2 = (4aS,6R)-4a-hydroxy-L-erythro-5,6,7,8-tetrahydrobiopterin + L-tyrosine [RHEA:20273]

Not placed at a step:
Other members. Genes: fahA (FLL45_19205, A0A545T580)

Pathway: L-phenylalanine degradation (amino-acid degradation) in Aliikangiella marina.
